FMN biosynthesis in Chitinophaga niastensis

Class: Cofactor biosynthesis. Proteins placed by automatic annotation (unreviewed entries).

Sub-pathway: FMN from riboflavin (ATP route)
Step 1 of 1: riboflavin kinase (EC 2.7.1.26); FAD synthase (EC 2.7.7.2). Genes: CLV51_102569 (A0A2P8HND1)
  riboflavin + ATP = FMN + ADP + H(+) [RHEA:14357]
  FMN + ATP + H(+) = FAD + diphosphate [RHEA:17237]
